A KEGG organism pathway
Organism: Synechocystis sp. PCC 6803 (Prokaryotes > Bacteria > Cyanobacteriota > Synechocystis)
The steps and any description are KEGG's general ones. This genome's genes are matched to them by orthology.

[Genes]
  MYO_13660: hypothetical protein [K03818; EC 2.3.1.-]
  lim (MYO_13950): lipophilic protein [K02851; EC 2.7.8.33, 2.7.8.35]
  cysE (MYO_116070): serine acetyltransferase [K00640; EC 2.3.1.30]

Name of this pathway: Exopolysaccharide biosynthesis - Synechocystis sp. PCC 6803
KEGG pathway syz00543
Class: Metabolism > Glycan biosynthesis and metabolism
